Organism: Arabidopsis thaliana
Source: MapMan bin assignment (PLAZA 5.0)

Genes assigned to this bin (1):
- SOS4 (pfkB-like carbohydrate kinase family protein)

MapMan bin: Coenzyme metabolism > pyridoxalphosphate biosynthesis > salvage biosynthetic pathway > pyridoxal kinase (SNO1/SOS4)
Identifier: 7.7.2.1
Parent bin: Coenzyme metabolism > pyridoxalphosphate biosynthesis > salvage biosynthetic pathway
